# Cell cycle - Caulobacter - Candidatus Odyssella acanthamoebae
KEGG pathway paca04112
Organism: Candidatus Odyssella acanthamoebae (Prokaryotes > Bacteria > Alphaproteobacteria > Odyssella)
Projected from a reference pathway through KEGG orthologs, so not all of it need apply to this organism.
Class: Cellular Processes > Cell growth and death

Interactions and regulation (reference wiring, genes placed by orthology)
  ID47_00005 [dnaA] induces expression of ID47_08180 [dnaB].

Genes
  ID47_08330: DNA-binding protein [K01338; EC 3.4.21.53]
  clpP (ID47_00560): Clp protease [K01358; EC 3.4.21.92]
  ID47_00005: chromosomal replication initiator protein DnaA [K02313]
  ID47_08180: DNA helicase [K02314; EC 5.6.2.3]
  ID47_00545: cell division protein FtsZ [K03531]
  ID47_08335: Clp protease ATP-binding protein [K03544]
  ID47_01960: cell division protein FtsW [K03588; EC 2.4.99.28]
  ID47_08685: hypothetical protein [K03590]
  ID47_03055: hypothetical protein [K11749; EC 3.4.24.-]
  ID47_01940: hypothetical protein [K13588]
